# Cyanoamino acid metabolism - Starkeya sp. ORNL1
KEGG pathway star00460
Organism: Starkeya sp. ORNL1 (Prokaryotes > Bacteria > Alphaproteobacteria > Starkeya)
Genes are placed on KEGG's reference pathway by orthology. The organism may not use every step.
Class: Metabolism > Metabolism of other amino acids

## Reactions
  Formamide => Ammonia. Formamide + H2O <=> Formate + Ammonia (R00524, EC 3.5.1.49). Catalysed by formamidase: G3545_09270.
  alpha-Aminopropiononitrile => Alanine. alpha-Aminopropiononitrile + 2 H2O <=> Alanine + Ammonia (R03542, EC 3.5.5.1). Catalysed by nitrilase: G3545_19160.
  gamma-Amino-gamma-cyanobutanoate => Glutamate. gamma-Amino-gamma-cyanobutanoate + 2 H2O <=> Glutamate + Ammonia (R01887, EC 3.5.5.1). Catalysed by nitrilase: G3545_19160.
  L-Asparagine => L-Aspartate. L-Asparagine + H2O <=> L-Aspartate + Ammonia (R00485, EC 3.5.1.1). Catalysed by L-asparaginase: G3545_17935.
  3-Cyano-L-alanine => gamma-Glutamyl-beta-cyanoalanine. 3-Cyano-L-alanine + L-Glutamate <=> gamma-Glutamyl-beta-cyanoalanine + H2O (R03970, EC 2.3.2.2). Catalysed by gamma-glutamyltranspeptidase / glutathione hydrolase: ggt (G3545_28350), G3545_01865, G3545_10555.
  3-Aminopropiononitrile => gamma-Glutamyl-beta-aminopropiononitrile. 3-Aminopropiononitrile + L-Glutamate <=> gamma-Glutamyl-beta-aminopropiononitrile + H2O (R03971, EC 2.3.2.2). Catalysed by gamma-glutamyltranspeptidase / glutathione hydrolase: ggt, G3545_01865, G3545_10555.
  Dhurrin => (S)-4-Hydroxymandelonitrile. Dhurrin + H2O <=> (S)-4-Hydroxymandelonitrile + beta-D-Glucose (R10035, EC 3.2.1.21). Catalysed by beta-glucosidase: G3545_13050.
  Glycine <=> L-Serine. 5,10-Methylenetetrahydrofolate + Glycine + H2O <=> Tetrahydrofolate + L-Serine (R00945, EC 2.1.2.1). Catalysed by glycine hydroxymethyltransferase: G3545_02815.
  Prunasin => Mandelonitrile. Prunasin + H2O <=> Mandelonitrile + D-Glucose (R02558, EC 3.2.1.21). Catalysed by beta-glucosidase: G3545_13050.
  Amygdalin => Prunasin. Prunasin + D-Glucose <=> Amygdalin + H2O (R02985, EC 3.2.1.21). Catalysed by beta-glucosidase: G3545_13050.
  Lotaustralin => (2R)-2-Hydroxy-2-methylbutanenitrile. Lotaustralin + H2O <=> (2R)-2-Hydroxy-2-methylbutanenitrile + beta-D-Glucose (R10039, EC 3.2.1.21). Catalysed by beta-glucosidase: G3545_13050.
  Linamarin => Acetone cyanohydrin. Linamarin + H2O <=> Acetone cyanohydrin + beta-D-Glucose (R10040, EC 3.2.1.21). Catalysed by beta-glucosidase: G3545_13050.
